Organism: Pontibacillus halophilus JSM 076056 = DSM 19796. Proteins placed by automatic annotation (unreviewed entries).

Sub-pathway: UDP-alpha-D-glucuronate from UDP-alpha-D-glucose
Step 1 of 1: UDP-glucose 6-dehydrogenase (EC 1.1.1.22). Genes: N781_01720 (A0A0A5GRY5)
  UDP-alpha-D-glucose + 2 NAD(+) + H2O = UDP-alpha-D-glucuronate + 2 NADH + 3 H(+) [RHEA:23596]

Pathway: UDP-alpha-D-glucuronate biosynthesis (nucleotide-sugar biosynthesis) in Pontibacillus halophilus JSM 076056 = DSM 19796.
